L-tryptophan biosynthesis in Metabacillus indicus

Class: Amino-acid biosynthesis. Proteins placed by automatic annotation (unreviewed entries).

Sub-pathway: L-tryptophan from chorismate
Step 1 of 5: anthranilate synthase (EC 4.1.3.27). Genes: trpE (GS18_0209540, A0A084H0D1)
  chorismate + L-glutamine = anthranilate + pyruvate + L-glutamate + H(+) [RHEA:21732]
Step 1 of 5: anthranilate synthase (EC 4.1.3.27); aminodeoxychorismate synthase (EC 2.6.1.85). Genes: trpE (GS18_0214895, A0A084GQV0)
  chorismate + L-glutamine = anthranilate + pyruvate + L-glutamate + H(+) [RHEA:21732]
  chorismate + L-glutamine = 4-amino-4-deoxychorismate + L-glutamate [RHEA:11672]
Step 2 of 5: anthranilate phosphoribosyltransferase (EC 2.4.2.18). Genes: trpD (GS18_0209535, A0A084H0D0)
  N-(5-phospho-beta-D-ribosyl)anthranilate + diphosphate = 5-phospho-alpha-D-ribose 1-diphosphate + anthranilate [RHEA:11768]
Step 3 of 5: phosphoribosylanthranilate isomerase (EC 5.3.1.24). Genes: trpF (GS18_0209525, A0A084H0C8)
  N-(5-phospho-beta-D-ribosyl)anthranilate = 1-(2-carboxyphenylamino)-1-deoxy-D-ribulose 5-phosphate [RHEA:21540]
Step 4 of 5: indole-3-glycerol-phosphate synthase (EC 4.1.1.48). Genes: trpC (GS18_0209530, A0A084H0C9)
  1-(2-carboxyphenylamino)-1-deoxy-D-ribulose 5-phosphate + H(+) = (1S,2R)-1-C-(indol-3-yl)glycerol 3-phosphate + CO2 + H2O [RHEA:23476]
Step 5 of 5: tryptophan synthase (EC 4.2.1.20). Genes: trpA (GS18_0209515, A0A084H0C6), trpB (GS18_0209520, A0A084H0C7)
  (1S,2R)-1-C-(indol-3-yl)glycerol 3-phosphate + L-serine = D-glyceraldehyde 3-phosphate + L-tryptophan + H2O [RHEA:10532]
